A KEGG organism pathway
Organism: Neomoorella carbonis (Prokaryotes > Bacteria > Clostridia > Neomoorella)
Genes are placed on KEGG's reference pathway by orthology. The organism may not use every step.
Only part of this genome's gene assignments is listed here.

Reactions:
  Propanoyl-CoA <=> Propenoyl-CoA. Electron-transferring flavoprotein + Propanoyl-CoA <=> Reduced electron-transferring flavoprotein + Propenoyl-CoA (R04432, EC 1.3.8.1). Catalysed by butyryl-CoA dehydrogenase: bcd_1 (MCACP_14220), bcd_2 (MCACP_25310).
  Oxaloacetate + Propanoyl-CoA <=> 2-Methylcitrate. 2-Methylcitrate + CoA <=> Propanoyl-CoA + Oxaloacetate + H2O (R00931, EC 2.3.3.5). Catalysed by 2-methylcitrate synthase: gltA (MCACP_04210).
  (Z)-But-2-ene-1,2,3-tricarboxylate <=> (2S,3R)-3-Hydroxybutane-1,2,3-tricarboxylate. (2S,3R)-3-Hydroxybutane-1,2,3-tricarboxylate <=> (Z)-But-2-ene-1,2,3-tricarboxylate + H2O (R04425, EC 4.2.1.99). Catalysed by aconitate hydratase A / 2-methylisocitrate dehydratase: leuC (MCACP_20820).
  Propanoyl-CoA <=> Propionyladenylate. Propionyladenylate + CoA <=> AMP + Propanoyl-CoA (R00926, EC 6.2.1.1). Catalysed by acetyl-CoA synthetase: acsA (MCACP_24360).
  Propionyladenylate <=> Propanoate. ATP + Propanoate <=> Diphosphate + Propionyladenylate (R01354, EC 6.2.1.1). Catalysed by acetyl-CoA synthetase: acsA.
  Propanoyl-CoA => 2-Oxobutanoate. 2 Oxidized ferredoxin + 2-Oxobutanoate + CoA <=> 2 Reduced ferredoxin + Propanoyl-CoA + CO2 + 2 H+ (R01199, EC 1.2.7.1). Catalysed by pyruvate ferredoxin oxidoreductase alpha subunit: MCACP_21070, porA (MCACP_26210); pyruvate ferredoxin oxidoreductase beta subunit: MCACP_21060, MCACP_26200; pyruvate ferredoxin oxidoreductase delta subunit: MCACP_21080, MCACP_26220; pyruvate ferredoxin oxidoreductase gamma subunit: padE (MCACP_21090); 2-oxoisovalerate/pyruvate ferredoxin oxidoreductase gamma subunit: porC_2 (MCACP_26190).
  Propanoyl phosphate <=> Propanoyl-CoA. Propanoyl-CoA + Orthophosphate <=> Propanoyl phosphate + CoA (R00921, EC 2.3.1.8). Catalysed by putative phosphotransacetylase: pduL_1 (MCACP_09090), pduL_2 (MCACP_10930), pduL_3 (MCACP_13540), pduL_4 (MCACP_25900).
  Enzyme N6-(dihydrolipoyl)lysine => Enzyme N6-(lipoyl)lysine. Enzyme N6-(dihydrolipoyl)lysine + NAD+ <=> Enzyme N6-(lipoyl)lysine + NADH + H+ (R07618, EC 1.8.1.4). Catalysed by dihydrolipoyl dehydrogenase: lpdG (MCACP_19570).
  Propanoate <=> Propanoyl-CoA. Acetyl-CoA + Propanoate <=> Acetate + Propanoyl-CoA (R00928, EC 2.8.3.1). Catalysed by propionate CoA-transferase: carA_2 (MCACP_14240).
  Propanoate <=> Propanoyl phosphate. ATP + Propanoate <=> ADP + Propanoyl phosphate (R01353, EC 2.7.2.1). Catalysed by acetate kinase: ackA_1 (MCACP_09860), ackA_2 (MCACP_25880).
  Acetyl-CoA => Malonyl-CoA. ATP + Acetyl-CoA + HCO3- <=> ADP + Orthophosphate + Malonyl-CoA (R00742, EC 6.4.1.2). Catalysed by acetyl-CoA carboxylase, biotin carboxylase subunit: accC (MCACP_16760).
  Succinate <=> Succinyl-CoA. ATP + Succinate + CoA <=> ADP + Orthophosphate + Succinyl-CoA (R00405, EC 6.2.1.5). Catalysed by succinyl-CoA synthetase alpha subunit: sucD_1 (MCACP_01440), sucD_3 (MCACP_11300); succinyl-CoA synthetase beta subunit: sucC_1 (MCACP_01420), sucC_2 (MCACP_11290).
  2-Hydroxybutanoic acid <=> 2-Oxobutanoate. 2-Hydroxybutanoic acid + NAD+ <=> 2-Oxobutanoate + NADH + H+ (R01000, EC 1.1.1.27). Catalysed by L-lactate dehydrogenase: ldh (MCACP_20060).
  Glycerone phosphate => Methylglyoxal. Glycerone phosphate <=> Methylglyoxal + Orthophosphate (R01016, EC 4.2.3.3). Catalysed by methylglyoxal synthase: mgsA (MCACP_14670).
  Hydroxyacetone => Propane-1,2-diol. Propane-1,2-diol + NAD+ <=> Hydroxyacetone + NADH + H+ (R10717, EC 1.1.1.6). Catalysed by glycerol dehydrogenase: gldA (MCACP_13860).
  (S)-Lactaldehyde <=> Methylglyoxal. (S)-Lactaldehyde + NAD+ <=> Methylglyoxal + NADH + H+ (R10715, EC 1.1.1.6). Catalysed by glycerol dehydrogenase: gldA.
  Propane-1,2-diol => Propanal. Propane-1,2-diol <=> Propanal + H2O (R02376, EC 4.2.1.28). Catalysed by propanediol dehydratase medium subunit: pduD (MCACP_10890); propanediol dehydratase small subunit: pduE (MCACP_10900).
  Propanal => Propanoyl-CoA. Propanal + NAD+ + CoA <=> Propanoyl-CoA + NADH + H+ (R09097, EC 1.2.1.87). Catalysed by propionaldehyde dehydrogenase: sucD_2 (MCACP_10940), astD (MCACP_25930).
  (S)-Lactate <=> Lactoyl-CoA. Lactoyl-CoA + Propanoate <=> (S)-Lactate + Propanoyl-CoA (R01449, EC 2.8.3.1). Catalysed by propionate CoA-transferase: carA_2.

The pathway described above: Propanoate metabolism - Neomoorella carbonis
KEGG pathway ncj00640
Class: Metabolism > Carbohydrate metabolism
